Oryza sativa japonica: enzymatic reactions outside pathways, EC 2.6

Source: OryzaCyc

Reactions:
- 4-phosphooxy-L-threonine + 2-oxoglutarate <=> (3R)-3-hydroxy-2-oxo-4 phosphooxybutanoate + L-glutamate (EC 2.6.1.52; PSERTRANSAMPYR-RXN)
   enzyme: phosphoserine transaminase, encoded by Os03g0157900
- an aromatic amino acid + 2-oxoglutarate <=> an aromatic 2-oxo-acid + L-glutamate (EC 2.6.1.57; 2.6.1.57-RXN)
   enzyme: aromatic-amino-acid transaminase, encoded by Os01g0178000
- L-ornithine + a 2-oxo carboxylate <=> a proteinogenic amino acid + L-glutamate 5-semialdehyde (EC 2.6.1.13; ORNITHINE--OXO-ACID-AMINOTRANSFERASE-RXN)
   enzyme: ornithine aminotransferase, encoded by Os03g0643300
- 4-aminobutanoate + glyoxylate <=> succinate semialdehyde + glycine (EC 2.6.1.96; RXN-13328)
   enzyme: 4-aminobutyrate--pyruvate transaminase, encoded by Os08g0205900, Os10g0213100, Os04g0614600, Os04g0614500, Os02g0112900
- L-tryptophan + 2-oxoglutarate <=> (indol-3-yl)pyruvate + L-glutamate (EC 2.6.1.1, 2.6.1.27; TRYPTOPHAN-AMINOTRANSFERASE-RXN)
   enzyme: aspartate transaminase, encoded by Os01g0178000, Os05g0169300, Os01g0169800
- 2-oxoglutarate + D-alanine <=> D-glutamate + pyruvate (EC 2.6.1.21; D-ALANINE-AMINOTRANSFERASE-RXN)
   enzyme: D-amino-acid transaminase, encoded by Os05g0244700, Os01g0238500
- L-glutamine + 3-phenyl-2-oxopropanoate <=> 2-oxoglutaramate + L-phenylalanine (EC 2.6.1.64; 2.6.1.64-RXN)
   enzyme: glutamine--phenylpyruvate transaminase, encoded by Os01g0178000
